L-arginine biosynthesis in Candidatus Venteria ishoeyi

Class: Amino-acid biosynthesis. Proteins placed by automatic annotation (unreviewed entries).

Sub-pathway: N(2)-acetyl-L-ornithine from L-glutamate
Step 1 of 4: amino-acid N-acetyltransferase (EC 2.3.1.1). Genes: argA (MBHS_02005, A0A1H6F7Q3)
  L-glutamate + acetyl-CoA = N-acetyl-L-glutamate + CoA + H(+) [RHEA:24292]
Step 1 of 4: amino-acid N-acetyltransferase (EC 2.3.1.1); glutamate N-acetyltransferase (EC 2.3.1.35). Genes: argJ (MBHS_03484, A0A1H6FC05)
  L-glutamate + acetyl-CoA = N-acetyl-L-glutamate + CoA + H(+) [RHEA:24292]
  N(2)-acetyl-L-ornithine + L-glutamate = N-acetyl-L-glutamate + L-ornithine [RHEA:15349]
Step 2 of 4: acetylglutamate kinase (EC 2.7.2.8). Genes: argB (MBHS_02421, A0A1H6F8U9)
  N-acetyl-L-glutamate + ATP = N-acetyl-L-glutamyl 5-phosphate + ADP [RHEA:14629]
Step 3 of 4: N-acetyl-gamma-glutamyl-phosphate reductase (EC 1.2.1.38). Genes: argC (MBHS_03767, A0A1H6FCR9)
  N-acetyl-L-glutamate 5-semialdehyde + phosphate + NADP(+) = N-acetyl-L-glutamyl 5-phosphate + NADPH + H(+) [RHEA:21588]
Step 4 of 4: acetylornithine transaminase (EC 2.6.1.11). Genes: argD (MBHS_03097, A0A1H6FAU0)
  N(2)-acetyl-L-ornithine + 2-oxoglutarate = N-acetyl-L-glutamate 5-semialdehyde + L-glutamate [RHEA:18049]

Sub-pathway: carbamoyl phosphate from bicarbonate
Step 1 of 1: carbamoyl-phosphate synthase (glutamine-hydrolyzing) (EC 6.3.5.5). Genes: carA_2 (MBHS_05098, A0A1H6FIY6)
  hydrogencarbonate + L-glutamine + 2 ATP + H2O = carbamoyl phosphate + L-glutamate + 2 ADP + phosphate + 2 H(+) [RHEA:18633]
  L-glutamine + H2O = L-glutamate + NH4(+) [RHEA:15889]

Sub-pathway: L-arginine from L-ornithine and carbamoyl phosphate
Step 2 of 3: argininosuccinate synthase (EC 6.3.4.5). Genes: argG (MBHS_04420, A0A1H6FEM9)
  L-citrulline + L-aspartate + ATP = 2-(N(omega)-L-arginino)succinate + AMP + diphosphate + H(+) [RHEA:10932]
Step 3 of 3: argininosuccinate lyase (EC 4.3.2.1). Genes: argH1 (MBHS_03476, A0A1H6FBX8)
  2-(N(omega)-L-arginino)succinate = fumarate + L-arginine [RHEA:24020]
